Fluid shear stress and atherosclerosis - Callithrix jacchus (white-tufted-ear marmoset)
KEGG pathway cjc05418
Organism: Callithrix jacchus (white-tufted-ear marmoset) (Eukaryotes > Animals > Mammals > Primates)
Projected from a reference pathway through KEGG orthologs, so not all of it need apply to this organism.
Class: Human Diseases > Cardiovascular disease

Shear stress represents the frictional force that the flow of blood exerts at the endothelial surface of the vessel wall and plays a central role in vascular biology and contributes to the progress of atherosclerosis. Sustained laminar flow with high shear stress upregulates expressions of endothelial cell (EC) genes and proteins that are protective against atherosclerosis. The key shear stress-induced transcription factors that govern the expression of these genes are Kruppel-like factor 2 (KLF2) and nuclear factor erythroid 2-like 2 (Nrf2). On the other hand, disturbed flow with associated reciprocating, low shear stress generally upregulates the EC genes and proteins that promote oxidative and inflammatory states in the artery wall, resulting in atherogenesis. Important transcriptional events that reflect this condition of ECs in disturbed flow include the activation of activator protein 1 (AP-1) and nuclear factor kappaB (NF-kappaB).

Interactions and regulation (reference wiring, genes placed by orthology):
- Key: -> activation, -| inhibition, => induced expression, =| repressed expression, --- binding, -+- dissociation, ..> indirect effect, -/- lost interaction, ... state change.
- Tetrahydrobiopterin is linked to NOS3 (relation type not given)
- NOS3 -> Nitric oxide
- Heparan sulfate/Chondroitin sulfate/Hyaluronate --- GPC1 group (GPC1, SDC1, SDC2, SDC4)
- GPC1 group -> the complex of NOS3 + CAV1/CAV2/CAV3 + CALM2 group (CALM2, CALM1, CALML6, CALML4, CALM3, CALML5, CALML3, 118148021 [CALM]) + HSP90AB1 group (HSP90AB1, HSP90AA1, HSP90B1, 100392924 [HSP90A], 100403265 [HSP90A], 100409403 [HSP90A]) (indirect effect)
- Calcium cation -> NOS3 (indirect effect)
- KEAP1 -+- NFE2L2
- NFE2L2 => HMOX1; GSTM2 group (GSTM2, MGST3, GSTA1, GSTT2B, MGST2, MGST1, GSTO1, GSTO2, GSTA3, GSTA4, GSTM5, GSTM4, GSTM3, GSTP1, 100387311 [GST], 100388510 [GST], 100389598 [GST], 100393909 [GST], 100401098 [GST], 100411587 [GST], 100895885 [GST], 118146251 [GST], 128928073 [GST]); NQO1; SQSTM1; TXN2/TXN/108587771 [TXN]; NOS3; NPPC; ASS1; THBD; PLAT
- PECAM1 -> PIK3CB group (PIK3CB, PIK3CD, PIK3CA, PIK3R1, PIK3R2, PIK3R3) (indirect effect)
- PIK3CB group -> AKT2/AKT3/AKT1; ITGA2B/ITGAV/ITGB3 (indirect effect)
- AKT2/AKT3/AKT1 -> NOS3 (phosphorylation)
- ITGA2B/ITGAV/ITGB3 -> SRC
- SRC -> PTK2 (phosphorylation)
- PTK2 -> AKT2/AKT3/AKT1 (indirect effect)
- PTK2 -> ARHGEF2
- ARHGEF2 -> RHOA/100404129 [RHOA]
- RHOA/100404129 [RHOA] -> ACTB group (ACTB, ACTG1, 100388094 [ACTB_G1], 100398645 [ACTB_G1], 100401391 [ACTB_G1], 100404409 [ACTB_G1], 100406907 [ACTB_G1], 100410882 [ACTB_G1], 100412618 [ACTB_G1], 118150586 [ACTB_G1])
- the complex of CDH5 + KDR + CTNNB1 -> PRKAA1/PRKAA2; PIK3CB group (indirect effect)
- MAP2K5 -> MAPK7 (phosphorylation)
- MAPK7 -> NFE2L2 (phosphorylation)
- MEF2A/MEF2C => KLF2
- KLF2 => HMOX1; GSTM2 group; NQO1; SQSTM1; TXN2/TXN/108587771 [TXN]; NOS3; NPPC; ASS1; THBD; PLAT
- KLF2 --- NFKB1/RELA
- NFKB1/RELA => MMP2/MMP9; CTSL/100410974 [CTSL]; CCL2; VCAM1; ICAM1; SELE; TNF; IL1A/IL1B; IFNG; PDGFA/PDGFB; EDN1; VEGFA
- NFE2L2 -> DUSP1 (indirect effect)
- DUSP1 -| MAPK9/MAPK10/MAPK8; MAPK11 group (MAPK11, MAPK12, MAPK14, MAPK13) (phosphorylation)
- MAPK11 group -> FOS/JUN (phosphorylation)
- FOS/JUN => MMP2/MMP9; CTSL/100410974 [CTSL]; CCL2; VCAM1; ICAM1; SELE; TNF; IL1A/IL1B; IFNG; PDGFA/PDGFB; EDN1; VEGFA
- MAPK9/MAPK10/MAPK8 -> FOS/JUN (phosphorylation)
- the complex of CDH5 + PECAM1 + KDR -> ITGAV/ITGB3 (indirect effect)
- ITGAV/ITGB3 -> NFKB1/RELA (indirect effect)
- TNFRSF1A -> MAP3K7; MAP3K5 (indirect effect)
- MAP3K7 -> IKBKG/IKBKB (phosphorylation)
- IKBKG/IKBKB -> NFKB1/RELA (indirect effect)
- MAP3K5 -> MAP2K4/MAP2K7; MAP2K4/MAP2K6 (phosphorylation)
- MAP2K4/MAP2K6 -> MAPK11 group (phosphorylation)
- MAP2K4/MAP2K7 -> MAPK9/MAPK10/MAPK8 (phosphorylation)
- IL1R1/IL1R2 -> MAP3K7; MAP3K5 (indirect effect)
- TP53 --- SUMO2 group (SUMO2, SUMO1, SUMO3, 100394429 [SUMO], 100411836 [SUMO], 103792955 [SUMO], 118143811 [SUMO])
- BMP4 -> BMPR2 group (BMPR2, ACVR2A, ACVR2B, ACVR1, BMPR1A, BMPR1B)
- BMPR2 group -> the complex of NOX1 + CYBA + NCF1 + NCF2 + RAC1 group (RAC1, RAC2, RAC3, 100895294 [RAC1]) (indirect effect)
- the complex of NOX1 + CYBA + NCF1 + NCF2 + RAC1 group -> Superoxide (indirect effect)
- Peroxynitrite -> PRKCZ (indirect effect)
- PRKCZ -| MAPK7 (phosphorylation)
- PRKCZ --- PIAS4
- the complex of PIAS4 + PRKCZ -> the complex of TP53 + SUMO2 group
- TP53 -| BCL2 (indirect effect)

Genes:
- NQO1 (100405090): NAD(P)H dehydrogenase [quinone] 1 isoform X1 [K00355; EC 1.6.5.2]
- HMOX1 (100414343): heme oxygenase 1 [K00510; EC 1.14.14.18]
- GSTM2 (100385358): glutathione S-transferase Mu 2 [K00799; EC 2.5.1.18]
- MGST3 (100386143): microsomal glutathione S-transferase 3 isoform X2 [K00799; EC 2.5.1.18]
- GSTA1 (100386984): glutathione S-transferase A1 [K00799; EC 2.5.1.18]
- 100387311: glutathione S-transferase theta-1 isoform X1 [K00799; EC 2.5.1.18]
- 100388510: glutathione S-transferase theta-4 isoform X1 [K00799; EC 2.5.1.18]
- GSTT2B (100388872): glutathione S-transferase [K00799; EC 2.5.1.18]
- 100389598: glutathione S-transferase theta-4 [K00799; EC 2.5.1.18]
- MGST2 (100391062): microsomal glutathione S-transferase 2 isoform X1 [K00799; EC 2.5.1.18]
- MGST1 (100392584): microsomal glutathione S-transferase 1 isoform X1 [K00799; EC 2.5.1.18]
- 100393909: glutathione S-transferase Mu 5-like [K00799; EC 2.5.1.18]
- GSTO1 (100399847): glutathione S-transferase omega-1 isoform X1 [K00799; EC 2.5.1.18]
- GSTO2 (100400212): glutathione S-transferase omega-2 isoform X3 [K00799; EC 2.5.1.18]
- GSTA3 (100400731): glutathione S-transferase A3 isoform X1 [K00799; EC 2.5.1.18]
- 100401098: glutathione S-transferase alpha-4-like isoform X4 [K00799; EC 2.5.1.18]
- GSTA4 (100401476): glutathione S-transferase A4 [K00799; EC 2.5.1.18]
- GSTM5 (100406483): glutathione S-transferase Mu 5 [K00799; EC 2.5.1.18]
- GSTM4 (100407094): glutathione S-transferase Mu 1 isoform X1 [K00799; EC 2.5.1.18]
- GSTM3 (100407453): glutathione S-transferase Mu 3 [K00799; EC 2.5.1.18]
- 100411587: glutathione S-transferase Mu 5-like [K00799; EC 2.5.1.18]
- 100895885: glutathione S-transferase Mu 5-like [K00799; EC 2.5.1.18]
- 118146251: glutathione S-transferase theta-4-like isoform X1 [K00799; EC 2.5.1.18]
- 128928073: glutathione S-transferase theta-1-like isoform X1 [K00799; EC 2.5.1.18]
- PIK3CB (100391655): phosphatidylinositol 4,5-bisphosphate 3-kinase catalytic subunit beta isoform isoform X2 [K00922; EC 2.7.1.153]
- PIK3CD (100398849): phosphatidylinositol 4,5-bisphosphate 3-kinase catalytic subunit delta isoform isoform X1 [K00922; EC 2.7.1.153]
- PIK3CA (100403494): phosphatidylinositol 4,5-bisphosphate 3-kinase catalytic subunit alpha isoform [K00922; EC 2.7.1.153]
- PLAT (100391990): tissue-type plasminogen activator [K01343; EC 3.4.21.68]
- 100410974: LOW QUALITY PROTEIN: procathepsin L-like [K01365; EC 3.4.22.15]
- CTSL (100412536): procathepsin L isoform X2 [K01365; EC 3.4.22.15]
- MMP2 (100387448): 72 kDa type IV collagenase isoform X1 [K01398; EC 3.4.24.24]
- MMP9 (100415095): matrix metalloproteinase-9 [K01403; EC 3.4.24.35]
- ASS1 (100396479): argininosuccinate synthase isoform X1 [K01940; EC 6.3.4.5]
- CTNNB1 (100395047): catenin beta-1 isoform X1 [K02105]
- BCL2 (100408947): apoptosis regulator Bcl-2 [K02161]
- CALM2 (100386819): calmodulin-2 isoform X2 [K02183]
- CALM1 (100390180): calmodulin-1 [K02183]
- CALML6 (100392199): calmodulin-like protein 6 isoform X1 [K02183]
- CALML4 (100396690): calmodulin-like protein 4 isoform X2 [K02183]
- CALM3 (100406081): calmodulin-3 [K02183]
- CALML5 (100407929): calmodulin like 5 [K02183]
- CALML3 (100408289): calmodulin-like protein 3 [K02183]
- CALML5 (108592443): calmodulin-like protein 5 [K02183]
- 118148021: calmodulin-1-like [K02183]
- NFKB1 (100415321): nuclear factor NF-kappa-B p105 subunit isoform X1 [K02580]
- PIK3R1 (100392639): phosphatidylinositol 3-kinase regulatory subunit alpha isoform X2 [K02649]
- PIK3R2 (100406689): phosphatidylinositol 3-kinase regulatory subunit beta [K02649]
- PIK3R3 (100414659): phosphatidylinositol 3-kinase regulatory subunit gamma isoform X2 [K02649]
- TNF (100397484): tumor necrosis factor [K03156]
- TNFRSF1A (100397418): tumor necrosis factor receptor superfamily member 1A isoform X1 [K03158]
- TXN2 (100392009): thioredoxin, mitochondrial [K03671]
- TXN (100413131): thioredoxin [K03671]
- 108587771: thioredoxin-like [K03671]
- THBD (100390722): thrombomodulin [K03907]
- 100392924: heat shock protein HSP 90-beta-like [K04079]
- 100403265: LOW QUALITY PROTEIN: heat shock protein HSP 90-beta-like [K04079]
- HSP90AB1 (100409130): heat shock protein HSP 90-beta [K04079]
- 100409403: LOW QUALITY PROTEIN: heat shock protein HSP 90-beta-like [K04079]
- HSP90AA1 (100411012): heat shock protein HSP 90-alpha [K04079]
- PDGFA (100412906): platelet-derived growth factor subunit A isoform X4 [K04359]
- FOS (100390054): protein c-Fos [K04379]
- IL1A (100406401): interleukin-1 alpha [K04383]
- IL1R1 (100393945): interleukin-1 receptor type 1 isoform X1 [K04386]
- IL1R2 (100393582): LOW QUALITY PROTEIN: interleukin-1 receptor type 2 [K04387]
- RAC1 (100404109): ras-related C3 botulinum toxin substrate 1 isoform X1 [K04392]
- 100895294: LOW QUALITY PROTEIN: ras-related C3 botulinum toxin substrate 1-like [K04392]
- MAP3K5 (100406322): mitogen-activated protein kinase kinase kinase 5 isoform X2 [K04426; EC 2.7.11.25]
- MAP3K7 (100403175): mitogen-activated protein kinase kinase kinase 7 isoform X1 [K04427; EC 2.7.11.25]
- MAP2K4 (100386168): dual specificity mitogen-activated protein kinase kinase 4 isoform X2 [K04430; EC 2.7.12.2]
- MAP2K7 (100412930): dual specificity mitogen-activated protein kinase kinase 7 isoform X1 [K04431; EC 2.7.12.2]
- MAP2K6 (100397389): dual specificity mitogen-activated protein kinase kinase 6 isoform X3 [K04433; EC 2.7.12.2]
- MAPK9 (100387686): mitogen-activated protein kinase 9 isoform X1 [K04440; EC 2.7.11.24]
- MAPK10 (100390109): mitogen-activated protein kinase 10 isoform X7 [K04440; EC 2.7.11.24]
- MAPK8 (100392721): mitogen-activated protein kinase 8 isoform X1 [K04440; EC 2.7.11.24]
- MAPK11 (100396611): mitogen-activated protein kinase 11 [K04441; EC 2.7.11.24]
- MAPK12 (100396967): mitogen-activated protein kinase 12 [K04441; EC 2.7.11.24]
- MAPK14 (100404377): mitogen-activated protein kinase 14 isoform X2 [K04441; EC 2.7.11.24]
- MAPK13 (100405093): mitogen-activated protein kinase 13 isoform X1 [K04441; EC 2.7.11.24]
- JUN (100400411): transcription factor Jun [K04448]
- TP53 (100415710): cellular tumor antigen p53 isoform X1 [K04451]
- MEF2C (100413265): myocyte-specific enhancer factor 2C isoform X1 [K04454]
- AKT2 (100388080): RAC-beta serine/threonine-protein kinase isoform X1 [K04456; EC 2.7.11.1]
- AKT3 (100399039): RAC-gamma serine/threonine-protein kinase isoform X6 [K04456; EC 2.7.11.1]
- AKT1 (100404447): RAC-alpha serine/threonine-protein kinase isoform X1 [K04456; EC 2.7.11.1]
- MAP2K5 (100395249): dual specificity mitogen-activated protein kinase kinase 5 isoform X7 [K04463; EC 2.7.12.2]
- MAPK7 (100400023): mitogen-activated protein kinase 7 [K04464; EC 2.7.11.24]
- RHOA (100393236): transforming protein RhoA [K04513]
- 100404129: transforming protein RhoA-like [K04513]
- IL1B (100406769): interleukin-1 beta isoform X1 [K04519]
- BMP4 (100398270): bone morphogenetic protein 4 isoform X1 [K04662]
- ACVR2A (100397767): activin receptor type-2A isoform X2 [K04670; EC 2.7.11.30]
- BMPR2 (100402963): bone morphogenetic protein receptor type-2 [K04671; EC 2.7.11.30]
- BMPR1A (100402757): bone morphogenetic protein receptor type-1A isoform X1 [K04673; EC 2.7.11.30]
- ACVR1 (100406595): activin receptor type-1 [K04675; EC 2.7.11.30]
- IFNG (100388952): interferon gamma precursor [K04687]
- RELA (100388493): transcription factor p65 isoform X1 [K04735]
- TRPV4 (100404435): transient receptor potential cation channel subfamily V member 4 isoform X1 [K04973]
- KDR (100407045): vascular endothelial growth factor receptor 2 isoform X1 [K05098; EC 2.7.10.1]
- VEGFA (100389629): vascular endothelial growth factor A isoform X1 [K05448]
- NFE2L2 (100386539): nuclear factor erythroid 2-related factor 2 isoform X1 [K05638]
- 100388094: actin, cytoplasmic 2 [K05692]
- 100398645: actin, cytoplasmic 2-like [K05692]
- 100401391: actin, cytoplasmic 2-like [K05692]
- 100404409: actin, cytoplasmic 1-like [K05692]
- ACTB (100406296): actin, cytoplasmic 1 [K05692]
- 100406907: actin, cytoplasmic 2-like [K05692]
- ACTG1 (100409006): actin, cytoplasmic 2 [K05692]
- 100410882: actin, cytoplasmic 2-like [K05692]
- 100412618: actin, cytoplasmic 1 [K05692]
- 118150586: actin, cytoplasmic 2-like [K05692]
- SRC (100386165): proto-oncogene tyrosine-protein kinase Src isoform X1 [K05704; EC 2.7.10.2]
- PTK2 (100395283): focal adhesion kinase 1 isoform X9 [K05725; EC 2.7.10.2]
- SDC1 (100391274): syndecan-1 [K06257]
- CAV1 (100407940): caveolin-1 isoform X2 [K06278]
- PECAM1 (100385331): platelet/endothelial cell adhesion molecule [K06471]
- ITGA2B (100408748): integrin alpha-IIb [K06476]
- ITGAV (100389906): integrin alpha-V [K06487]
- ICAM1 (100393866): intercellular adhesion molecule 1 [K06490]
- ITGB3 (100386042): integrin beta-3 isoform X1 [K06493]
- SELE (100412914): E-selectin [K06494]
- VCAM1 (100385357): vascular cell adhesion protein 1 [K06527]
- CDH5 (100406190): cadherin-5 isoform X1 [K06533]
- PRKAA1 (100385413): 5'-AMP-activated protein kinase catalytic subunit alpha-1 isoform X1 [K07198; EC 2.7.11.31]
- PRKAA2 (100396565): 5'-AMP-activated protein kinase catalytic subunit alpha-2 isoform X1 [K07198; EC 2.7.11.31]
- IKBKB (100393096): inhibitor of nuclear factor kappa-B kinase subunit beta isoform X2 [K07209; EC 2.7.11.10]
- IKBKG (100390258): NF-kappa-B essential modulator isoform X1 [K07210]
- RAC2 (100395636): ras-related C3 botulinum toxin substrate 2 [K07860]
- RAC3 (100400756): ras-related C3 botulinum toxin substrate 3 isoform X1 [K07861]
- NOX1 (100403058): NADPH oxidase 1 isoform X1 [K08008]
- CYBA (100414967): cytochrome b-245 light chain isoform X2 [K08009]
- NCF2 (100390952): neutrophil cytosol factor 2 isoform X2 [K08010]
- NCF1 (100402613): neutrophil cytosol factor 1 isoform X1 [K08011]
- GPC1 (100387490): glypican-1 isoform X1 [K08107]
- MEF2A (100399429): myocyte-specific enhancer factor 2A isoform X6 [K09260]
- HSP90B1 (100397163): endoplasmin [K09487]
- KEAP1 (100409712): kelch-like ECH-associated protein 1 [K10456]
- SUMO2 (100387251): small ubiquitin-related modifier 2 [K12160]
- 100394429: small ubiquitin-related modifier 2 [K12160]
- SUMO1 (100402004): small ubiquitin-related modifier 1 [K12160]
- SUMO3 (100402322): small ubiquitin-related modifier 3 [K12160]
- 100411836: LOW QUALITY PROTEIN: small ubiquitin-related modifier 3-like [K12160]
- 103792955: small ubiquitin-related modifier 5 [K12160]
- 118143811: LOW QUALITY PROTEIN: small ubiquitin-related modifier 2-like [K12160]
- NPPC (100396777): C-type natriuretic peptide isoform X1 [K12336]
- ARHGEF2 (100410054): rho guanine nucleotide exchange factor 2 isoform X4 [K12791]
- CAV2 (100414174): caveolin-2 isoform X1 [K12958]
- CAV3 (100405927): caveolin-3 [K12959]
- NOS3 (100405019): nitric oxide synthase, endothelial isoform X1 [K13242; EC 1.14.13.39]
- BMPR1B (100397724): bone morphogenetic protein receptor type-1B isoform X1 [K13578; EC 2.7.11.30]
- ACVR2B (100389244): LOW QUALITY PROTEIN: activin receptor type-2B [K13596; EC 2.7.11.30]
- SQSTM1 (100385650): sequestosome-1 isoform X1 [K14381]
- CCL2 (100387612): C-C motif chemokine 2 [K14624]
- PIAS4 (100393272): E3 SUMO-protein ligase PIAS4 isoform X1 [K16065; EC 2.3.2.27]
- SDC2 (100412319): syndecan-2 isoform X1 [K16336]
- SDC4 (100401106): syndecan-4 [K16338]
- EDN1 (100414848): endothelin-1 [K16366]
- PDGFB (100388628): platelet-derived growth factor subunit B isoform X1 [K17386]
- KLF2 (100388178): Krueppel-like factor 2 [K17845]
- PRKCZ (100394749): protein kinase C zeta type isoform X2 [K18952; EC 2.7.11.13]
- DUSP1 (100393730): dual specificity protein phosphatase 1 [K21278; EC 3.1.3.16, 3.1.3.48]
- GSTP1 (100398632): glutathione S-transferase P isoform X1 [K23790; EC 2.5.1.18]
